Organism: Massilia eurypsychrophila. Proteins placed by automatic annotation (unreviewed entries).

Sub-pathway: glutaryl-CoA from L-lysine
Step 6 of 6: dihydrolipoyllysine-residue succinyltransferase (EC 2.3.1.61). Genes: CR105_23845 (A0A2G8T950)
  N(6)-[(R)-dihydrolipoyl]-L-lysyl-[protein] + succinyl-CoA = N(6)-[(R)-S(8)-succinyldihydrolipoyl]-L-lysyl-[protein] + CoA [RHEA:15213]

Pathway: L-lysine degradation via saccharopine pathway (amino-acid degradation) in Massilia eurypsychrophila.
